# Photosynthesis > photophosphorylation > photosystem I > assembly and maintenance > assembly factor (HCF101)

Organism: Beta vulgaris
Source: MapMan bin assignment (PLAZA 5.0)

Genes assigned to this bin (1):
- EL10Ac8g18530

Identifier: 1.1.4.3.1
Parent bin: Photosynthesis > photophosphorylation > photosystem I > assembly and maintenance
